One subsystem of EMBL GEMs Deinococcus misasensis DSM 22328, a genome-scale metabolic model of Deinococcus misasensis DSM 22328: 23 reactions and 20 genes.
The model file names no subsystems; reactions are grouped by the subsystem or pathway that their identifiers have in BiGG, VMH, KEGG or MetaCyc, so a group may be only a fragment of its pathway.

1. Acetaldehyde reversible transport
   Acetaldehyde [extracellular space] ⇌ Acetaldehyde [cytosol]
   Genes: none (spontaneous)

2. CO2 transporter via diffusion
   CO2 [extracellular space] ⇌ CO2 [cytosol]
   Genes: none (spontaneous)

3. M-diaminopimelic acid ABC transport
   ATP [cytosol] + H2O [cytosol] + Meso-2,6-Diaminoheptanedioate [extracellular space] → Meso-2,6-Diaminoheptanedioate [cytosol] + ADP [cytosol] + H+ [cytosol] + Phosphate [cytosol]

4. D lactate transport via proton symport
   H+ [extracellular space] + D-Lactate [extracellular space] ⇌ H+ [cytosol] + D-Lactate [cytosol]

5. Deoxyribose transport via ABC system
   ATP [cytosol] + H2O [cytosol] + Deoxyribose [extracellular space] → ADP [cytosol] + H+ [cytosol] + Phosphate [cytosol] + Deoxyribose [cytosol]

6. Ethanolamine transport via diffusion  extracellular
   Ethanolamine [extracellular space] ⇌ Ethanolamine [cytosol]

7. Glyceraldehyde facilitated diffusion
   D-Glyceraldehyde [extracellular space] ⇌ D-Glyceraldehyde [cytosol]
   Genes: WP_051964435.1 or WP_051964496.1

8. Glycerol transport via channel
   Glycerol [cytosol] ⇌ Glycerol [extracellular space]
   Genes: WP_051964435.1 or WP_051964496.1

9. H2O transport via diffusion
   H2O [extracellular space] ⇌ H2O [cytosol]
   Genes: WP_051964435.1 (can also be spontaneous)

10. H2St
   Hydrogen sulfide [extracellular space] ⇌ Hydrogen sulfide [cytosol]
   Genes: none (spontaneous)

11. Potassium reversible transport  via proton symport
   H+ [extracellular space] + Potassium [extracellular space] → H+ [cytosol] + Potassium [cytosol]
   Genes: WP_034341744.1 or WP_034342488.1 or (WP_034336111.1 and WP_034336113.1)

12. Maltotetraose transport via ABC system, EC 3.6.3
   ATP [cytosol] + H2O [cytosol] + Maltotetraose [extracellular space] → ADP [cytosol] + H+ [cytosol] + Maltotetraose [cytosol] + Phosphate [cytosol]
   Genes: WP_034341201.1 and WP_034341203.1 and WP_084571570.1

13. Sodium proton antiporter  HNA is 11
   Sodium [cytosol] + H+ [extracellular space] → H+ [cytosol] + Sodium [extracellular space]
   Genes: WP_034335601.1 or WP_034337277.1 or WP_034342489.1

14. Ammonia reversible transport
   Ammonium [extracellular space] ⇌ Ammonium [cytosol]
   Genes: WP_034342431.1 or WP_034345020.1 or WP_051964634.1 (can also be spontaneous)

15. NMN permease
   NMN [extracellular space] → NMN [cytosol]
   Genes: WP_051963805.1

16. NO transport (diffusion)
   Nitric oxide [extracellular space] ⇌ Nitric oxide [cytosol]

17. O2 transport  diffusion
   O2 [extracellular space] ⇌ O2 [cytosol]
   Genes: none (spontaneous)

18. Phosphate reversible transport via symport
   H+ [extracellular space] + Phosphate [extracellular space] ⇌ H+ [cytosol] + Phosphate [cytosol]
   Genes: WP_034337461.1

19. Pantothenate reversible transport via proton symport
   H+ [extracellular space] + (R)-Pantothenate [extracellular space] ⇌ H+ [cytosol] + (R)-Pantothenate [cytosol]
   Genes: WP_034338775.1

20. Pyridoxine transport via diffusion
   Pyridoxine [extracellular space] ⇌ Pyridoxine [cytosol]

21. SO4t4 2
   2 Sodium [extracellular space] + Sulfate [extracellular space] → 2 Sodium [cytosol] + Sulfate [cytosol]
   Genes: WP_034341956.1

22. Spermidine transport out via proton antiport
   Spermidine [cytosol] + H+ [extracellular space] → H+ [cytosol] + Spermidine [extracellular space]
   Genes: WP_051963652.1

23. Urea transport via facilitate diffusion
   Urea [extracellular space] ⇌ Urea [cytosol]
   Genes: WP_051964435.1 or WP_051964496.1

Genes: WP_051964435.1, WP_051964496.1, WP_034341744.1, WP_034342488.1, WP_034336111.1, WP_034336113.1, WP_034341201.1, WP_034341203.1, WP_084571570.1, WP_034335601.1, WP_034337277.1, WP_034342489.1, WP_034342431.1, WP_034345020.1, WP_051964634.1, WP_051963805.1, WP_034337461.1, WP_034338775.1, WP_034341956.1, WP_051963652.1

Subsystem: Transport, extracellular